Organism: Chenopodium quinoa
Source: MapMan bin assignment (MapMan store resource 546)

O-galactosyltransferase (8):
aur62002584-ra, aur62002672-ra, aur62008325-ra, aur62021772-ra, aur62026296-ra, aur62026488-ra, aur62030008-ra, aur62030131-ra

Subgroup 2 (5):
aur62010795-ra, aur62012427-ra, aur62019794-ra, aur62021056-ra, aur62031476-ra

MapMan bin: Cell wall organisation > cell wall proteins > hydroxyproline-rich glycoprotein activities > arabinogalactan-protein activities > arabinogalactan protein glycosylation
Identifier: 21.4.1.1.5
Parent bin: Cell wall organisation > cell wall proteins > hydroxyproline-rich glycoprotein activities > arabinogalactan-protein activities
Child terms with annotated genes: Cell wall organisation > cell wall proteins > hydroxyproline-rich glycoprotein activities > arabinogalactan-protein activities > arabinogalactan protein glycosylation > hydroxyproline O-galactosyltransferase (GALT) (8); Cell wall organisation > cell wall proteins > hydroxyproline-rich glycoprotein activities > arabinogalactan-protein activities > arabinogalactan protein glycosylation > hydroxyproline-O-galactosyltransferase (HPGT) (5)
